PpGpp biosynthesis in Microbacterium testaceum

Class: Purine metabolism. Proteins placed by automatic annotation (unreviewed entries).

Sub-pathway: ppGpp from GTP
Step 1 of 2: GTP diphosphokinase (EC 2.7.6.5). Genes: DC432_11695 (A0A2T7WFB8), relA (MTE01_15860, A0A4Y3QKP9)
  GTP + ATP = guanosine 3'-diphosphate 5'-triphosphate + AMP [RHEA:22088]
